Organism: Anaeromicropila populeti. Proteins placed by automatic annotation (unreviewed entries).

Sub-pathway: 2-hydroxy-3-oxobutyl phosphate from D-ribulose 5-phosphate
Step 1 of 1: 3,4-dihydroxy-2-butanone-4-phosphate synthase (EC 4.1.99.12); GTP cyclohydrolase II (EC 3.5.4.25). Genes: ribBA (SAMN05661086_01867, A0A1I6JQE8)
  D-ribulose 5-phosphate = (2S)-2-hydroxy-3-oxobutyl phosphate + formate + H(+) [RHEA:18457]
  GTP + 4 H2O = 2,5-diamino-6-hydroxy-4-(5-phosphoribosylamino)-pyrimidine + formate + 2 phosphate + 3 H(+) [RHEA:23704]

Sub-pathway: 5-amino-6-(D-ribitylamino)uracil from GTP
Step 2 of 4: diaminohydroxyphosphoribosylaminopyrimidine deaminase (EC 3.5.4.26); 5-amino-6-(5-phosphoribosylamino)uracil reductase (EC 1.1.1.193). Genes: SAMN05661086_01869 (A0A1I6JQ89)
  2,5-diamino-6-hydroxy-4-(5-phosphoribosylamino)-pyrimidine + H2O + H(+) = 5-amino-6-(5-phospho-D-ribosylamino)uracil + NH4(+) [RHEA:21868]
  5-amino-6-(5-phospho-D-ribitylamino)uracil + NADP(+) = 5-amino-6-(5-phospho-D-ribosylamino)uracil + NADPH + H(+) [RHEA:17845]

Sub-pathway: riboflavin from 2-hydroxy-3-oxobutyl phosphate and 5-amino-6-(D-ribitylamino)uracil
Step 1 of 2: 6,7-dimethyl-8-ribityllumazine synthase (EC 2.5.1.78). Genes: ribH (SAMN05661086_01866, A0A1I6JQ65)
  (2S)-2-hydroxy-3-oxobutyl phosphate + 5-amino-6-(D-ribitylamino)uracil = 6,7-dimethyl-8-(1-D-ribityl)lumazine + phosphate + 2 H2O + H(+) [RHEA:26152]

Pathway: riboflavin biosynthesis (cofactor biosynthesis) in Anaeromicropila populeti.
